PpGpp biosynthesis in Thermincola carboxydiphila

Class: Purine metabolism. Proteins placed by automatic annotation (unreviewed entries).

Sub-pathway: ppGpp from GTP
Step 1 of 2: GTP diphosphokinase (EC 2.7.6.5). Genes: Tfer_0163 (A0A0L6W6T7)
  GTP + ATP = guanosine 3'-diphosphate 5'-triphosphate + AMP [RHEA:22088]
